A KEGG organism pathway
Organism: Candidatus Phytoplasma sacchari (Prokaryotes > Bacteria > Mycoplasmatota > Phytoplasma)
Projected from a reference pathway through KEGG orthologs, so not all of it need apply to this organism.
Only part of this genome's gene assignments is listed here.

[Reactions]
* Enzyme N6-(dihydrolipoyl)lysine => Enzyme N6-(lipoyl)lysine. Enzyme N6-(dihydrolipoyl)lysine + NAD+ <=> Enzyme N6-(lipoyl)lysine + NADH + H+ (R07618, EC 1.8.1.4). Catalysed by dihydrolipoyl dehydrogenase: lpdA (O7R10_00550).

Name of this pathway: Valine, leucine and isoleucine degradation - Candidatus Phytoplasma sacchari
KEGG pathway psah00280
Class: Metabolism > Amino acid metabolism
